L-threonine biosynthesis in Aureobasidium subglaciale EXF-2481

Class: Amino-acid biosynthesis. Proteins placed by automatic annotation (unreviewed entries).

Sub-pathway: L-threonine from L-aspartate
Step 2 of 5: aspartate-semialdehyde dehydrogenase (EC 1.2.1.11). Genes: AUEXF2481DRAFT_47137 (A0A074Z8P2)
  L-aspartate 4-semialdehyde + phosphate + NADP(+) = 4-phospho-L-aspartate + NADPH + H(+) [RHEA:24284]
Step 3 of 5: homoserine dehydrogenase (EC 1.1.1.3). Genes: AUEXF2481DRAFT_48757 (A0A074XY49)
  L-homoserine + NADP(+) = L-aspartate 4-semialdehyde + NADPH + H(+) [RHEA:15761]
Step 4 of 5: homoserine kinase (EC 2.7.1.39). Genes: AUEXF2481DRAFT_28233 (A0A074ZES7)
  L-homoserine + ATP = O-phospho-L-homoserine + ADP + H(+) [RHEA:13985]

Not placed at a step:
Other members. Genes: AUEXF2481DRAFT_65660 (A0A074YCJ5)
